Slc36a4
Organism: Rattus norvegicus (translated from human by orthology)
Identifier: D3ZMH7

Regulation collected from pathway and interaction resources:
1. Rab12 inhibits Slc36a4 [SIGNOR; PMID 23478338]